Organism: Brevibacillus invocatus. Proteins placed by automatic annotation (unreviewed entries).

Sub-pathway: chorismate from D-erythrose 4-phosphate and phosphoenolpyruvate
Step 2 of 7: 3-dehydroquinate synthase (EC 4.2.3.4). Genes: aroB (EDM52_07085, A0A3M8CKF6)
  7-phospho-2-dehydro-3-deoxy-D-arabino-heptonate = 3-dehydroquinate + phosphate [RHEA:21968]
Step 3 of 7: 3-dehydroquinate dehydratase (EC 4.2.1.10). Genes: aroQ (EDM52_07880, A0A3M8CIF0), aroQ (EDM52_04575, A0A3M8CKF7)
  3-dehydroquinate = 3-dehydroshikimate + H2O [RHEA:21096]
Step 4 of 7: shikimate dehydrogenase (NADP(+)) (EC 1.1.1.25); quinate/shikimate dehydrogenase [NAD(P)(+)] (EC 1.1.1.282); quinate/shikimate dehydrogenase (NAD(+)) (EC 1.1.1.24). Genes: aroE (EDM52_01410, A0A3M8CN45)
  shikimate + NADP(+) = 3-dehydroshikimate + NADPH + H(+) [RHEA:17737]
  shikimate + NAD(+) = 3-dehydroshikimate + NADH + H(+) [RHEA:17741]
  L-quinate + NAD(+) = 3-dehydroquinate + NADH + H(+) [RHEA:22364]
Step 5 of 7: shikimate kinase (EC 2.7.1.71). Genes: aroK (EDM52_04640, A0A3M8CKQ8)
  shikimate + ATP = 3-phosphoshikimate + ADP + H(+) [RHEA:13121]
Step 6 of 7: 3-phosphoshikimate 1-carboxyvinyltransferase (EC 2.5.1.19). Genes: aroA (EDM52_07035, A0A3M8CKE8)
  3-phosphoshikimate + phosphoenolpyruvate = 5-O-(1-carboxyvinyl)-3-phosphoshikimate + phosphate [RHEA:21256]
Step 7 of 7: chorismate synthase (EC 4.2.3.5). Genes: aroC (EDM52_07090, A0A3M8CHT1)
  5-O-(1-carboxyvinyl)-3-phosphoshikimate = chorismate + phosphate [RHEA:21020]

Pathway: chorismate biosynthesis (metabolic intermediate biosynthesis) in Brevibacillus invocatus.
